# Carbon fixation in photosynthetic organisms - Nocardiopsis eucommiae
KEGG pathway nec00710
Organism: Nocardiopsis eucommiae (Prokaryotes > Bacteria > Actinomycetota > Nocardiopsis)
Genes are placed on KEGG's reference pathway by orthology. The organism may not use every step.
Class: Metabolism > Energy metabolism

CAM (Crassulacean acid metabolism), dark (module M00168, complete in this genome):
1. Phosphoenolpyruvate + CO2 => Oxaloacetate. Orthophosphate + Oxaloacetate <=> H2O + Phosphoenolpyruvate + CO2 (R00345, EC 4.1.1.31). Catalysed by phosphoenolpyruvate carboxylase: KGD82_03810.
2. Oxaloacetate => (S)-Malate. (S)-Malate + NAD+ <=> Oxaloacetate + NADH + H+ (R00342, EC 1.1.1.37). Catalysed by malate dehydrogenase: KGD82_19120.

Reductive pentose phosphate cycle (Calvin cycle) (module M00165, partly present):
1. CO2 + D-Ribulose 1,5-bisphosphate => 3-Phospho-D-glycerate. Reaction R00024. No gene is listed for this step.
2. 3-Phospho-D-glycerate => 3-Phospho-D-glyceroyl phosphate. ATP + 3-Phospho-D-glycerate <=> ADP + 3-Phospho-D-glyceroyl phosphate (R01512, EC 2.7.2.3). Catalysed by phosphoglycerate kinase: KGD82_09570.
3. 3-Phospho-D-glyceroyl phosphate => D-Glyceraldehyde 3-phosphate. D-Glyceraldehyde 3-phosphate + Orthophosphate + NAD+ <=> 3-Phospho-D-glyceroyl phosphate + NADH + H+ (R01061, EC 1.2.1.12). Catalysed by glyceraldehyde 3-phosphate dehydrogenase (phosphorylating): gap (KGD82_09565).
4. D-Glyceraldehyde 3-phosphate <=> Glycerone phosphate (R01015, EC 5.3.1.1). Catalysed by triosephosphate isomerase (TIM): tpiA (KGD82_09575).
5. D-Glyceraldehyde 3-phosphate + Glycerone phosphate => D-Fructose 1,6-bisphosphate. D-Fructose 1,6-bisphosphate <=> Glycerone phosphate + D-Glyceraldehyde 3-phosphate (R01068, EC 4.1.2.13). Catalysed by fructose-bisphosphate aldolase, class II: fbaA (KGD82_26165).
6. D-Fructose 1,6-bisphosphate => D-Fructose 6-phosphate. D-Fructose 1,6-bisphosphate + H2O <=> D-Fructose 6-phosphate + Orthophosphate (R00762, EC 3.1.3.11). Catalysed by fructose-1,6-bisphosphatase II: glpX (KGD82_22885).
7. D-Fructose 6-phosphate + D-Glyceraldehyde 3-phosphate <=> D-Erythrose 4-phosphate + D-Xylulose 5-phosphate (R01067, EC 2.2.1.1). Catalysed by transketolase: KGD82_03510, KGD82_03515, KGD82_09840.
8. D-Erythrose 4-phosphate + Glycerone phosphate => Sedoheptulose 1,7-bisphosphate. Sedoheptulose 1,7-bisphosphate <=> Glycerone phosphate + D-Erythrose 4-phosphate (R01829, EC 4.1.2.13). Catalysed by fructose-bisphosphate aldolase, class II: fbaA.
9. From the product of step 7: D-Erythrose 4-phosphate + D-Fructose 6-phosphate => Sedoheptulose 7-phosphate + D-Glyceraldehyde 3-phosphate. Sedoheptulose 7-phosphate + D-Glyceraldehyde 3-phosphate <=> D-Erythrose 4-phosphate + D-Fructose 6-phosphate (R08575, EC 2.2.1.2). Catalysed by transaldolase: tal (KGD82_09835).
10. From the product of step 8: Sedoheptulose 1,7-bisphosphate => Sedoheptulose 7-phosphate. Reaction R01845. No gene is listed for this step.
11. Sedoheptulose 7-phosphate + D-Glyceraldehyde 3-phosphate <=> D-Ribose 5-phosphate + D-Xylulose 5-phosphate (R01641, EC 2.2.1.1). Catalysed by transketolase: KGD82_03510, KGD82_03515, KGD82_09840.
12. D-Ribose 5-phosphate <=> D-Ribulose 5-phosphate (R01056, EC 5.3.1.6). Catalysed by ribose 5-phosphate isomerase B: KGD82_11780.
13. From the product of step 11: D-Xylulose 5-phosphate => D-Ribulose 5-phosphate. D-Ribulose 5-phosphate <=> D-Xylulose 5-phosphate (R01529, EC 5.1.3.1). Catalysed by ribulose-phosphate 3-epimerase: rpe (KGD82_18675).
14. D-Ribulose 5-phosphate => D-Ribulose 1,5-bisphosphate. Reaction R01523. No gene is listed for this step.

Modules complete in this genome:
* CAM (Crassulacean acid metabolism), dark (M00168)
